A KEGG organism pathway
Organism: Chiloscyllium punctatum (brownbanded bambooshark) (Eukaryotes > Animals > other Vertebrates > Cartilaginous fishes)
Projected from a reference pathway through KEGG orthologs, so not all of it need apply to this organism.

Interactions and regulation (reference wiring, genes placed by orthology):
Key: -> activation, -| inhibition, => induced expression, =| repressed expression, --- binding, -+- dissociation, ..> indirect effect, -/- lost interaction, ... state change.
hgs --- tsg101a
tnpo3/140489307 [TRPO3] --- cpsf6/140493553 [CPSF6_7]
cpsf6/140493553 [CPSF6_7] --- tnpo3/140489307 [TRPO3]
cdk9 phosphorylates nelfa and supt4h1/supt5h

Genes:
furina (140458387): furin [K01349; EC 3.4.21.75]
cdk9 (140469300): cyclin-dependent kinase 9 [K02211; EC 2.7.11.22, 2.7.11.23]
140482356: C-X-C chemokine receptor type 4-like [K04189]
kat2a (140465759): histone acetyltransferase [K06062; EC 2.3.1.48]
kat2b (140480617): histone acetyltransferase [K06062; EC 2.3.1.48]
140492310: uncharacterized protein [K06454]
pin1 (140468143): peptidyl-prolyl cis-trans isomerase NIMA-interacting 1 [K09578; EC 5.2.1.8]
map1ab (140458369): (RefSeq) microtubule-associated protein 1A isoform X1 [K10429]
map1b (140483650): (RefSeq) microtubule-associated protein 1B [K10429]
map1sa (140494805): (RefSeq) microtubule-associated protein 1S isoform X1 [K10429]
ranbp2 (140481404): E3 SUMO-protein ligase RanBP2 [K12172; EC 2.3.2.-]
hgs (140464093): hepatocyte growth factor-regulated tyrosine kinase substrate [K12182]
tsg101a (140493541): ESCRT-I complex subunit TSG101 [K12183]
chmp6b (140464077): charged multivesicular body protein 6 [K12195]
pdcd6ip (140477360): programmed cell death 6-interacting protein [K12200]
nup153 (140465053): nuclear pore complex protein Nup153 [K14296]
cpsf6 (140457919): cleavage and polyadenylation specificity factor subunit 6/7 [K14398]
140493553: cleavage and polyadenylation specificity factor subunit 6/7 [K14398]
140486479: interferon-induced GTP-binding protein Mx3-like isoform X1 [K14754]
140486480: interferon-induced GTP-binding protein Mx1-like [K14754]
140486482: interferon-induced GTP-binding protein Mx-like [K14754]
supt4h1 (140491396): transcription elongation factor SPT4 [K15171]
supt5h (140454460): transcription elongation factor SPT5 [K15172]
nelfa (140480386): negative elongation factor A [K15179]
mllt3 (140491792): YEATS domain-containing protein 1/3 [K15187]
mllt1a (140494627): YEATS domain-containing protein 1/3 [K15187]
ccnt2a (140482343): cyclin T [K15188]
tnpo3 (140466941): transportin-3 [K15436]
140489307: transportin-3 [K15436]
140462865: deoxynucleoside triphosphate triphosphohydrolase SAMHD1 [K22544; EC 3.1.5.-]
samhd1a (140462867): deoxynucleoside triphosphate triphosphohydrolase SAMHD1 [K22544; EC 3.1.5.-]
mdfic (140457827): MyoD family inhibitor domain-containing protein [K27688]
140483845: MyoD family inhibitor domain-containing protein [K27688]

The pathway described above: Viral life cycle - HIV-1 - Chiloscyllium punctatum (brownbanded bambooshark)
KEGG pathway cpun03250
Class: Genetic Information Processing > Information processing in viruses
